RNA processing > RNA modification > mRNA methylation > adenosine N6-methylation > adenosine N6-methyltransferase complex > component MTA
Beta vulgaris subsp. vulgaris, MapMan bin assignment (MapMan store resource 534)

Identifier: 16.2.5.1.1.1
Parent bin: RNA processing > RNA modification > mRNA methylation > adenosine N6-methylation > adenosine N6-methyltransferase complex

Genes assigned to this bin (1):
- bv5_103730_enox
